Glycine and Serine Metabolism in Alkalibacterium gilvum DSM 25751
Subsystem of EMBL GEMs Alkalibacterium gilvum DSM 25751, a genome-scale metabolic model of Alkalibacterium gilvum DSM 25751. It holds 6 reactions and 5 genes.
The model file names no subsystems; reactions are grouped by the subsystem or pathway that their identifiers have in BiGG, VMH, KEGG or MetaCyc, so a group may be only a fragment of its pathway.

- NADP+ + D-Serine <=> 2-Aminomalonate semialdehyde + H+ + NADPH in the cytosol. D-serine dehydrogenase, no gene assigned.
- NADP+ + L-Serine <=> 2-Aminomalonate semialdehyde + H+ + NADPH in the cytosol. L-serine dehydrogenase (EC 1.1.1.276), encoded by WP_091632714.1.
- L-Serine + 5,6,7,8-Tetrahydrofolate <=> Glycine + H2O + 5,10-Methylenetetrahydrofolate in the cytosol. Glycine hydroxymethyltransferase, reversible (EC 2.1.2.1), encoded by WP_091634449.1.
- Acetyl-CoA + Glycine <=> L-2-Amino-3-oxobutanoate + CoA in the cytosol. Glycine C-acetyltransferase (EC 2.3.1.37), encoded by WP_091635619.1.
- ATP + (R)-Glycerate => D-Glycerate 2-phosphate + ADP + H+ in the cytosol. Glycerate kinase (EC 2.7.1.31), encoded by WP_091634195.1.
- D-Serine => Ammonium + Pyruvate in the cytosol. D-serine deaminase (EC 4.3.1.18), encoded by WP_091636476.1.

Genes: WP_091634449.1, WP_091635619.1, WP_091634195.1, WP_091632714.1, WP_091636476.1